Organism: Larkinella rosea. Proteins placed by automatic annotation (unreviewed entries).

Sub-pathway: phosphatidylethanolamine from CDP-diacylglycerol
Step 2 of 2: phosphatidylserine decarboxylase (EC 4.1.1.65). Genes: psd (EHT25_27995, A0A3P1BCD4)
  a 1,2-diacyl-sn-glycero-3-phospho-L-serine + H(+) = a 1,2-diacyl-sn-glycero-3-phosphoethanolamine + CO2 [RHEA:20828]

Pathway: phosphatidylethanolamine biosynthesis (phospholipid metabolism) in Larkinella rosea.
